Organism: Pelistega ratti NLN63, genome GCF_009833965.1 (Betaproteobacteria); 11 of 16 orthologous groups of one pathway present.

- RsmA, 16S rRNA A1518 and A1519 N6-dimethyltransferase RsmA/KsgA/DIM1 (COG0030; EC 2.1.1.182): F9B76_RS04510 (WP_159991036.1, 254 aa)
  adenosine(1518)/adenosine(1519) in 16S rRNA + 4 S-adenosyl-L-methionine = N(6)-dimethyladenosine(1518)/N(6)-dimethyladenosine(1519) in 16S rRNA + 4 S-adenosyl-L-homocysteine + 4 H(+)
- RsmB, 16S rRNA C967 or C1407 C5-methylase, RsmB/RsmF family (COG0144; EC 2.1.1.176): F9B76_RS00845 (WP_201289319.1, 448 aa), F9B76_RS08295 (WP_159991690.1, 446 aa)
  cytidine(967) in 16S rRNA + S-adenosyl-L-methionine = 5-methylcytidine(967) in 16S rRNA + S-adenosyl-L-homocysteine + H(+)
- RsmD, 16S rRNA G966 N2-methylase RsmD (COG0742; EC 2.1.1.171): F9B76_RS04995 (WP_159991119.1, 188 aa)
  guanosine(966) in 16S rRNA + S-adenosyl-L-methionine = N(2)-methylguanosine(966) in 16S rRNA + S-adenosyl-L-homocysteine + H(+)
- RsmE, 16S rRNA U1498 N3-methylase RsmE (COG1385; EC 2.1.1.193): F9B76_RS05100 (WP_243140607.1, 245 aa)
  uridine(1498) in 16S rRNA + S-adenosyl-L-methionine = N(3)-methyluridine(1498) in 16S rRNA + S-adenosyl-L-homocysteine + H(+)
- RsmG, 16S rRNA G527 N7-methylase RsmG (COG0357; EC 2.1.1.170): F9B76_RS07090 (WP_159991481.1, 219 aa)
  guanosine(527) in 16S rRNA + S-adenosyl-L-methionine = N(7)-methylguanosine(527) in 16S rRNA + S-adenosyl-L-homocysteine
- RmsH, 16S rRNA C1402 N4-methylase RsmH (COG0275; EC 2.1.1.199): F9B76_RS09450 (WP_159991883.1, 330 aa)
  cytidine(1402) in 16S rRNA + S-adenosyl-L-methionine = N(4)-methylcytidine(1402) in 16S rRNA + S-adenosyl-L-homocysteine + H(+)
- RsmI, 16S rRNA C1402 (ribose-2'-O) methylase RsmI (COG0313; EC 2.1.1.198): F9B76_RS08375 (WP_159991706.1, 307 aa), F9B76_RS09220 (WP_159991845.1, 236 aa)
  cytidine(1402) in 16S rRNA + S-adenosyl-L-methionine = 2'-O-methylcytidine(1402) in 16S rRNA + S-adenosyl-L-homocysteine + H(+)
- RimM, 16S rRNA maturation factor RimM (COG0806): F9B76_RS01135 (WP_159990426.1, 198 aa)
- RsuA, 16S rRNA U516 or 23S rRNA U2605 pseudouridylate synthase RsuA (COG1187; EC 5.4.99.19): F9B76_RS00145 (WP_243140648.1, 513 aa), F9B76_RS00695 (WP_159990356.1, 222 aa), F9B76_RS01655 (WP_159990521.1, 241 aa)
  uridine(516) in 16S rRNA = pseudouridine(516) in 16S rRNA
- YbeY, 16S rRNA maturation RNase YbeY (COG0319): F9B76_RS04585 (WP_159991049.1, 157 aa)
- RlmE, 16S rRNA U1369 methylase RlmE/FtsJ (COG0293): F9B76_RS04275 (WP_159990993.1, 212 aa)
Not found in this genome: RsmC (COG2813), IMP4 (COG2136), Nop10 (COG2260), Tsr3 (COG2042), GAR1 (COG3277)

Pathway or system: 16S rRNA modification.
